Tetrahydrofolate interconversion in Aspergillus rambellii

Class: One-carbon metabolism. Proteins placed by automatic annotation (unreviewed entries).

Member: glycine hydroxymethyltransferase (EC 2.1.2.1). Genes: ARAM_002767 (A0A0F8V015), ARAM_006929 (A0A0F8WAT9)
  (6R)-5,10-methylene-5,6,7,8-tetrahydrofolate + glycine + H2O = (6S)-5,6,7,8-tetrahydrofolate + L-serine [RHEA:15481]
Other members. Genes: ARAM_003205 (A0A0F8UHP0), ARAM_004994 (A0A0F8UM75), ARAM_005337 (A0A0F8VF55)
